Glyoxylate and dicarboxylate metabolism in Paraburkholderia fungorum
Subsystem of Paraburkholderia_fungorum_MAG_07_testmultiplegenomes (TheMEMOLab/SalmonMicrobialGenomeAtlas_SMGA), a genome-scale metabolic model of Paraburkholderia fungorum. It holds 18 reactions and 43 genes.
The model file names no subsystems; reactions are grouped by the subsystem or pathway that their identifiers have in BiGG, VMH, KEGG or MetaCyc, so a group may be only a fragment of its pathway.

reaction | equation | compartment | EC | gene rule | PMID
hydrogen peroxide hydrogen peroxide oxidoreductase | 2 H2O + O2 -> 2 Hydrogen peroxide | cytosol | 1.11.1.21, 1.11.1.6 | Paraburkholderia_fungorum_MAG_07__testmultiplegenomes.RAST.CDS.213 or (Paraburkholderia_fungorum_MAG_07__testmultiplegenomes.RAST.CDS.5961 or Paraburkholderia_fungorum_MAG_07__testmultiplegenomes.RAST.CDS.1244 or Paraburkholderia_fungorum_MAG_07__testmultiplegenomes.RAST.CDS.5584) or Paraburkholderia_fungorum_MAG_07__testmultiplegenomes.RAST.CDS.1596 | -
4 hydroxy 2 oxoglutarate glyoxylate lyase pyruvate forming | 4 Hydroxy 2 oxoglutarate <-> Glyoxylate + Pyruvate | cytosol | 4.1.3.16, 4.1.3.42 | Paraburkholderia_fungorum_MAG_07__testmultiplegenomes.RAST.CDS.6326 and Paraburkholderia_fungorum_MAG_07__testmultiplegenomes.RAST.CDS.6326 | -
glyoxylate carboxy lyase dimerizing tartronate semialdehyde forming | H+ + 2 Glyoxylate -> CO2 + 2-Hydroxy-3-oxopropanoate | cytosol | 4.1.1.47 | Paraburkholderia_fungorum_MAG_07__testmultiplegenomes.RAST.CDS.8086 | -
hydroxypyruvate aldose ketose isomerase | Hydroxypyruvate <-> 2-Hydroxy-3-oxopropanoate | cytosol | 5.3.1.22 | Paraburkholderia_fungorum_MAG_07__testmultiplegenomes.RAST.CDS.8087 | -
Glycerate NAD plus oxidoreductase | NAD+ + glyc_R <-> H+ + 2-Hydroxy-3-oxopropanoate + NADH | cytosol | 1.1.1.60 | Paraburkholderia_fungorum_MAG_07__testmultiplegenomes.RAST.CDS.8655 or Paraburkholderia_fungorum_MAG_07__testmultiplegenomes.RAST.CDS.5637 or Paraburkholderia_fungorum_MAG_07__testmultiplegenomes.RAST.CDS.8088 or Paraburkholderia_fungorum_MAG_07__testmultiplegenomes.RAST.CDS.1552 or Paraburkholderia_fungorum_MAG_07__testmultiplegenomes.RAST.CDS.3672 | -
Glycerate NADP plus oxidoreductase | NADP+ + glyc_R <-> H+ + 2-Hydroxy-3-oxopropanoate + NADPH | cytosol | 1.1.1.60 | Paraburkholderia_fungorum_MAG_07__testmultiplegenomes.RAST.CDS.3672 or Paraburkholderia_fungorum_MAG_07__testmultiplegenomes.RAST.CDS.1552 or Paraburkholderia_fungorum_MAG_07__testmultiplegenomes.RAST.CDS.8088 or Paraburkholderia_fungorum_MAG_07__testmultiplegenomes.RAST.CDS.5637 or Paraburkholderia_fungorum_MAG_07__testmultiplegenomes.RAST.CDS.8655 | -
glycolate NADP plus oxidoreductase | H+ + Glyoxylate + NADPH -> NADP+ + Glycolate | cytosol | 1.1.1.26, 1.1.1.79 | Paraburkholderia_fungorum_MAG_07__testmultiplegenomes.RAST.CDS.6727 or Paraburkholderia_fungorum_MAG_07__testmultiplegenomes.RAST.CDS.6727 | -
Glycolate oxygen 2 oxidoreductase | O2 + Glycolate -> Hydrogen peroxide + Glyoxylate | cytosol | 1.1.3.15 | Paraburkholderia_fungorum_MAG_07__testmultiplegenomes.RAST.CDS.5951 or Paraburkholderia_fungorum_MAG_07__testmultiplegenomes.RAST.CDS.310 | -
3S 3 carboxy 3 hydroxypropanoyl CoA glyoxylate lyase acetyl CoA forming | malylcoa <-> Glyoxylate + Acetyl-CoA | cytosol | 4.1.3.24 | Paraburkholderia_fungorum_MAG_07__testmultiplegenomes.RAST.CDS.7900 | -
Glycolate NAD plus oxidoreductase | H+ + Glyoxylate + NADH -> NAD+ + Glycolate | cytosol | 1.1.1.26, 1.1.1.29, 1.1.99.14 | Paraburkholderia_fungorum_MAG_07__testmultiplegenomes.RAST.CDS.6727 | -
isocitrate glyoxylate lyase succinate forming | Isocitrate -> Glyoxylate + Succinate | cytosol | 4.1.3.1 | Paraburkholderia_fungorum_MAG_07__testmultiplegenomes.RAST.CDS.2206 | -
10 Formyltetrahydrofolate amidohydrolase | H2O + 10-Formyltetrahydrofolate -> H+ + Formate + 5,6,7,8-Tetrahydrofolate | cytosol | 3.5.1.10 | Paraburkholderia_fungorum_MAG_07__testmultiplegenomes.RAST.CDS.5737 or Paraburkholderia_fungorum_MAG_07__testmultiplegenomes.RAST.CDS.4660 or Paraburkholderia_fungorum_MAG_07__testmultiplegenomes.RAST.CDS.2553 | -
Formate NAD plus oxidoreductase | NAD+ + Formate -> CO2 + NADH | cytosol | 1.17.1.9, 1.2.1.2 | Paraburkholderia_fungorum_MAG_07__testmultiplegenomes.RAST.CDS.9291 or Paraburkholderia_fungorum_MAG_07__testmultiplegenomes.RAST.CDS.9290 or (Paraburkholderia_fungorum_MAG_07__testmultiplegenomes.RAST.CDS.7253 or Paraburkholderia_fungorum_MAG_07__testmultiplegenomes.RAST.CDS.8254) or Paraburkholderia_fungorum_MAG_07__testmultiplegenomes.RAST.CDS.9288 or (Paraburkholderia_fungorum_MAG_07__testmultiplegenomes.RAST.CDS.4401 or Paraburkholderia_fungorum_MAG_07__testmultiplegenomes.RAST.CDS.5526 or Paraburkholderia_fungorum_MAG_07__testmultiplegenomes.RAST.CDS.5691 or Paraburkholderia_fungorum_MAG_07__testmultiplegenomes.RAST.CDS.2719) or (Paraburkholderia_fungorum_MAG_07__testmultiplegenomes.RAST.CDS.7255 or Paraburkholderia_fungorum_MAG_07__testmultiplegenomes.RAST.CDS.7256) or Paraburkholderia_fungorum_MAG_07__testmultiplegenomes.RAST.CDS.9289 or Paraburkholderia_fungorum_MAG_07__testmultiplegenomes.RAST.CDS.7254 | -
2 Phosphoglycolate phosphohydrolase | H2O + 2-Phosphoglycolate -> Phosphate + Glycolate | cytosol | 3.1.3.18 | Paraburkholderia_fungorum_MAG_07__testmultiplegenomes.RAST.CDS.6195 or Paraburkholderia_fungorum_MAG_07__testmultiplegenomes.RAST.CDS.9294 or Paraburkholderia_fungorum_MAG_07__testmultiplegenomes.RAST.CDS.9294 or Paraburkholderia_fungorum_MAG_07__testmultiplegenomes.RAST.CDS.6718 | -
oxalyl CoA carboxy lyase formyl CoA forming | H+ + oxcoa -> CO2 + Formyl-CoA(4-) | cytosol | 4.1.1.8 | Paraburkholderia_fungorum_MAG_07__testmultiplegenomes.RAST.CDS.7766 | -
3 Hydroxybutanoyl CoA NADP plus oxidoreductase | NADP+ + 3hbcoa_R <-> H+ + NADPH + Acetoacetyl-CoA | cytosol | 1.1.1.36 | Paraburkholderia_fungorum_MAG_07__testmultiplegenomes.RAST.CDS.397 or Paraburkholderia_fungorum_MAG_07__testmultiplegenomes.RAST.CDS.4155 or Paraburkholderia_fungorum_MAG_07__testmultiplegenomes.RAST.CDS.8017 | -
3R 3 Hydroxybutanoyl CoA hydro lyase | 3hbcoa_R <-> H2O + Crotonoyl-CoA | cytosol | 4.2.1.55 | Paraburkholderia_fungorum_MAG_07__testmultiplegenomes.RAST.CDS.248 | -
L glutamate ferredoxin oxidoreductase transaminating | 2 H+ + 2-Oxoglutarate + L-Glutamine + 2 Reduced ferredoxin -> 2 L-Glutamate + 2 Oxidized ferredoxin | cytosol | 1.4.7.1 | Paraburkholderia_fungorum_MAG_07__testmultiplegenomes.RAST.CDS.5988 | -

Genes: Paraburkholderia_fungorum_MAG_07__testmultiplegenomes.RAST.CDS.213, Paraburkholderia_fungorum_MAG_07__testmultiplegenomes.RAST.CDS.5961, Paraburkholderia_fungorum_MAG_07__testmultiplegenomes.RAST.CDS.1244, Paraburkholderia_fungorum_MAG_07__testmultiplegenomes.RAST.CDS.5584, Paraburkholderia_fungorum_MAG_07__testmultiplegenomes.RAST.CDS.1596, Paraburkholderia_fungorum_MAG_07__testmultiplegenomes.RAST.CDS.8086, Paraburkholderia_fungorum_MAG_07__testmultiplegenomes.RAST.CDS.6727, Paraburkholderia_fungorum_MAG_07__testmultiplegenomes.RAST.CDS.6326, Paraburkholderia_fungorum_MAG_07__testmultiplegenomes.RAST.CDS.7900, Paraburkholderia_fungorum_MAG_07__testmultiplegenomes.RAST.CDS.5951, Paraburkholderia_fungorum_MAG_07__testmultiplegenomes.RAST.CDS.310, Paraburkholderia_fungorum_MAG_07__testmultiplegenomes.RAST.CDS.2206, Paraburkholderia_fungorum_MAG_07__testmultiplegenomes.RAST.CDS.9291, Paraburkholderia_fungorum_MAG_07__testmultiplegenomes.RAST.CDS.9290, Paraburkholderia_fungorum_MAG_07__testmultiplegenomes.RAST.CDS.7253, Paraburkholderia_fungorum_MAG_07__testmultiplegenomes.RAST.CDS.8254, Paraburkholderia_fungorum_MAG_07__testmultiplegenomes.RAST.CDS.9288, Paraburkholderia_fungorum_MAG_07__testmultiplegenomes.RAST.CDS.4401, Paraburkholderia_fungorum_MAG_07__testmultiplegenomes.RAST.CDS.5526, Paraburkholderia_fungorum_MAG_07__testmultiplegenomes.RAST.CDS.5691, Paraburkholderia_fungorum_MAG_07__testmultiplegenomes.RAST.CDS.2719, Paraburkholderia_fungorum_MAG_07__testmultiplegenomes.RAST.CDS.7255, Paraburkholderia_fungorum_MAG_07__testmultiplegenomes.RAST.CDS.7256, Paraburkholderia_fungorum_MAG_07__testmultiplegenomes.RAST.CDS.9289, Paraburkholderia_fungorum_MAG_07__testmultiplegenomes.RAST.CDS.7254, Paraburkholderia_fungorum_MAG_07__testmultiplegenomes.RAST.CDS.5737, Paraburkholderia_fungorum_MAG_07__testmultiplegenomes.RAST.CDS.4660, Paraburkholderia_fungorum_MAG_07__testmultiplegenomes.RAST.CDS.2553, Paraburkholderia_fungorum_MAG_07__testmultiplegenomes.RAST.CDS.6195, Paraburkholderia_fungorum_MAG_07__testmultiplegenomes.RAST.CDS.9294, Paraburkholderia_fungorum_MAG_07__testmultiplegenomes.RAST.CDS.6718, Paraburkholderia_fungorum_MAG_07__testmultiplegenomes.RAST.CDS.8087, Paraburkholderia_fungorum_MAG_07__testmultiplegenomes.RAST.CDS.8655, Paraburkholderia_fungorum_MAG_07__testmultiplegenomes.RAST.CDS.5637, Paraburkholderia_fungorum_MAG_07__testmultiplegenomes.RAST.CDS.8088, Paraburkholderia_fungorum_MAG_07__testmultiplegenomes.RAST.CDS.1552, Paraburkholderia_fungorum_MAG_07__testmultiplegenomes.RAST.CDS.3672, Paraburkholderia_fungorum_MAG_07__testmultiplegenomes.RAST.CDS.7766, Paraburkholderia_fungorum_MAG_07__testmultiplegenomes.RAST.CDS.397, Paraburkholderia_fungorum_MAG_07__testmultiplegenomes.RAST.CDS.4155, Paraburkholderia_fungorum_MAG_07__testmultiplegenomes.RAST.CDS.8017, Paraburkholderia_fungorum_MAG_07__testmultiplegenomes.RAST.CDS.248, Paraburkholderia_fungorum_MAG_07__testmultiplegenomes.RAST.CDS.5988